MapMan bin: Amino acid metabolism > biosynthesis > serine family > non-photorespiratory serine > phosphoserine aminotransferase
Species: Musa acuminata
Database: MapMan bin assignment (PLAZA 5.0)
Identifier: 4.1.4.1.2
Parent bin: Amino acid metabolism > biosynthesis > serine family > non-photorespiratory serine

Genes assigned to this bin (2):
- Ma04_g07520
- Ma04_g14750
